A KEGG organism pathway
Organism: Schizosaccharomyces osmophilus (fission yeast) (Eukaryotes > Fungi > Ascomycetes > Schizosaccharomycetes)
The steps and any description are KEGG's general ones. This genome's genes are matched to them by orthology.
Only part of this genome's gene assignments is listed here.

Interactions and regulation (reference wiring, genes placed by orthology):
* Key: -> activation, -| inhibition, => induced expression, =| repressed expression, --- binding, -+- dissociation, ..> indirect effect, -/- lost interaction, ... state change.
* shk1 -> cdc42
* wsp1 -> arc5 group (arc5, arc4, arc3, arc1, arp3, arp2, arc2) (indirect effect)
* pck1 -> sty1; spk1 (indirect effect)

Genes:
* pck1 (SOMG_02811): protein kinase C (PKC)-like Pck1 [K02677; EC 2.7.11.13]
* gsk31 (SOMG_01265): glycogen synthase kinase 3 beta [K03083; EC 2.7.11.26]
* gsk3 (SOMG_01732): glycogen synthase kinase 3 beta [K03083; EC 2.7.11.26]
* spk1 (SOMG_00252): mitogen-activated protein kinase 1/3 [K04371; EC 2.7.11.24]
* cdc42 (SOMG_03260): Rho family GTPase Cdc42 [K04393]
* shk1 (SOMG_00537): PAK-related kinase Shk1 [K04409; EC 2.7.11.1]
* sty1 (SOMG_03387): p38 MAP kinase [K04441; EC 2.7.11.24]
* rho5 (SOMG_02705): Rho family GTPase Rho5 [K04513]
* rho1 (SOMG_04732): Rho family GTPase Rho1 [K04513]
* arc5 (SOMG_02801): ARP2/3 actin-organizing complex subunit Arc5 [K05754]
* arc4 (SOMG_00801): ARP2/3 actin-organizing complex subunit Arc4 [K05755]
* arc3 (SOMG_01057): ARP2/3 actin-organizing complex subunit Arc21 [K05756]
* arc1 (SOMG_02220): ARP2/3 actin-organizing complex subunit Sop2 [K05757]
* arc2 (SOMG_02372): ARP2/3 actin-organizing complex subunit Arc34 [K05758]
* ksg1 (SOMG_04866): serine/threonine protein kinase Ksg1 [K06276; EC 2.7.11.1]
* atb2 (SOMG_02184): tubulin alpha 2 [K07374]
* nda2 (SOMG_03452): tubulin alpha 1 [K07374]
* nda3 (SOMG_00505): tubulin beta [K07375]
* arf6 (SOMG_03546): ADP-ribosylation factor, Arf family Arf6 [K07941]
* myp2 (SOMG_03681): myosin heavy chain 9/10/11/14 [K10352]
* myo2 (SOMG_04519): myosin heavy chain 9/10/11/14 [K10352]
* dlc2 (SOMG_04608): dynein light chain LC8-type [K10418]
* arp2 (SOMG_03844): ARP2/3 actin-organizing complex subunit Arp2 [K17260]
* arp3 (SOMG_03592): Arp2/3 protein complex, actin-like protein subunit Arp3 [K18584]
* wsp1 (SOMG_03606): WASp-like protein [K23612]

The pathway described above: IgSF CAM signaling - Schizosaccharomyces osmophilus (fission yeast)
KEGG pathway som04517
